Amino acids and related molecules in Deinococcus wulumuqiensis R13
Subsystem of EMBL GEMs Deinococcus wulumuqiensis R13, a genome-scale metabolic model of Deinococcus wulumuqiensis R13. It holds 13 reactions and 10 genes.
The model file names no subsystems; reactions are grouped by the subsystem or pathway that their identifiers have in BiGG, VMH, KEGG or MetaCyc, so a group may be only a fragment of its pathway.

- L-Arginine + H2O -> Urea + L Ornithine in the cytosol. Arginase (EC 3.5.3.1), encoded by WP_017870124.1.
- Carbamoyl phosphate + L Ornithine <-> L-Citrulline + H+ + Phosphate in the cytosol. Ornithine carbamoyltransferase (EC 2.1.3.3), encoded by WP_017870756.1.
- N2-Acetyl-L-ornithine + L-Glutamate <-> N-Acetyl-L-glutamate + L Ornithine in the cytosol. Ornithine transacetylase (EC 2.3.1.35), encoded by WP_017871769.1.
- D-Alanyl-D-alanine + H2O -> 2 D-Alanine in the extracellular space. D alanyl aminopeptidase (EC 3.4.13.22), encoded by WP_025567514.1.
- (R)-2,3-Dihydroxy-3-methylpentanoate -> H2O + R 2 Oxo 3 methylpentanoate in the cytosol. Dihydroxy acid dehydratase  2 3 dihydroxy 3 methylpentanoate, no gene assigned.
- H2O + L-Isoleucine + NAD+ <-> H+ + NADH + Ammonium + R 2 Oxo 3 methylpentanoate in the cytosol. Isoleucine dehydrogenase (EC 1.4.1.20, 1.4.1.9), encoded by WP_017871312.1.
- L-Glutamine + 5-[(5-phospho-1-deoxyribulos-1-ylamino)methylideneamino]-1-(5-phosphoribosyl)imidazole-4-carboxamide -> 5-Amino-1-(5-Phospho-D-ribosyl)imidazole-4-carboxamide + D-erythro-1-(Imidazol-4-yl)glycerol 3-phosphate + L-Glutamate + 2 H+ in the cytosol. Imidazole glycerol 3 phosphate synthase (EC 2.4.2.-, 4.1.3.-, 4.3.2.), encoded by WP_025566832.1.
- L-Glutamate + 3-(Imidazol-4-yl)-2-oxopropyl phosphate -> 2-Oxoglutarate + H+ + L-Histidinol phosphate in the cytosol. Histidinol phosphate transaminase (EC 2.6.1.9), encoded by WP_017870077.1.
- H2O + 4-Imidazolone-5-propanoate -> N-Formimidoyl-L-glutamate in the cytosol. Imidazolonepropionase (EC 3.5.2, 3.5.2.7), encoded by WP_017871477.1.
- CoA + NAD+ + S Methylmalonate semialdehyde -> CO2 + NADH + Propanoyl-CoA in the cytosol. Methylmalonate semialdehyde dehydrogenase  acylating, no gene assigned.
- H+ + H2O + 1-(5-Phosphoribosyl)-AMP -> 1-(5-Phosphoribosyl)-5-[(5-phosphoribosylamino)methylideneamino]imidazole-4-carboxamide in the cytosol. Phosphoribosyl AMP cyclohydrolase (EC 3.5.4.19), encoded by WP_017870661.1.
- Reduced thioredoxin + L Methionine S oxide -> H2O + L-Methionine + Oxidized thioredoxin in the cytosol. L methionine S oxide reductase  trdrd (EC 1.8.4.13, 1.8.4.14), encoded by WP_017870242.1.
- Hydrogen peroxide + L-Methionine -> H2O + L Methionine S oxide in the cytosol. L methionine S oxide reductase  H2O2, encoded by WP_017870242.1.